Glutathione metabolism in Bacillus mesophilum

Class: Sulfur metabolism. Proteins placed by automatic annotation (unreviewed entries).

Member: glutathione gamma-glutamate hydrolase (EC 3.4.19.13); gamma-glutamyltransferase (EC 2.3.2.2). Genes: ggt (F7732_14835, A0A7V7UUT0)
  glutathione + H2O = L-cysteinylglycine + L-glutamate [RHEA:28807]
  an N-terminal (5-L-glutamyl)-[peptide] + an alpha-amino acid = 5-L-glutamyl amino acid + an N-terminal L-alpha-aminoacyl-[peptide] [RHEA:23904]
  an S-substituted glutathione + H2O = an S-substituted L-cysteinylglycine + L-glutamate [RHEA:59468]
